Organism: Volvox carteri f. nagariensis. Proteins placed by automatic annotation (unreviewed entries).

Sub-pathway: L-glutamate 5-semialdehyde from L-glutamate
Step 2 of 2: glutamate-5-semialdehyde dehydrogenase (EC 1.2.1.41). Genes: VOLCADRAFT_65082 (D8U7K7)
  L-glutamate 5-semialdehyde + phosphate + NADP(+) = L-glutamyl 5-phosphate + NADPH + H(+) [RHEA:19541]

Sub-pathway: L-glutamate 5-semialdehyde from L-ornithine
Step 1 of 1: ornithine aminotransferase (EC 2.6.1.13). Genes: VOLCADRAFT_102366 (D8UDN3)
  a 2-oxocarboxylate + L-ornithine = L-glutamate 5-semialdehyde + an L-alpha-amino acid [RHEA:13877]

Sub-pathway: L-proline from L-glutamate 5-semialdehyde
Step 1 of 1: pyrroline-5-carboxylate reductase (EC 1.5.1.2). Genes: VOLCADRAFT_80899 (D8TUE4)
  L-proline + NADP(+) = (S)-1-pyrroline-5-carboxylate + NADPH + 2 H(+) [RHEA:14109]
  L-proline + NAD(+) = (S)-1-pyrroline-5-carboxylate + NADH + 2 H(+) [RHEA:14105]

Pathway: L-proline biosynthesis (amino-acid biosynthesis) in Volvox carteri f. nagariensis.
